Organism: Corynebacterium glyciniphilum AJ 3170. Proteins placed by automatic annotation (unreviewed entries).

Member: trehalose-phosphatase (EC 3.1.3.12). Genes: otsB (CGLY_13385, X5DWW0)
  alpha,alpha-trehalose 6-phosphate + H2O = alpha,alpha-trehalose + phosphate [RHEA:23420]

Pathway: trehalose biosynthesis (glycan biosynthesis) in Corynebacterium glyciniphilum AJ 3170.
